MapMan bin: Multi-process regulation > calcium-dependent signalling > SnRK2-interacting calcium sensor activities > SRC1-clade calcium sensor
Species: Schrenkiella parvula
Database: MapMan bin assignment (PLAZA 5.0)
Identifier: 27.7.3.3
Parent bin: Multi-process regulation > calcium-dependent signalling > SnRK2-interacting calcium sensor activities

Genes assigned to this bin (1):
- Sp4g26380
